FAD biosynthesis in Thiorhodococcus drewsii AZ1

Class: Cofactor biosynthesis. Proteins placed by automatic annotation (unreviewed entries).

Sub-pathway: FAD from FMN
Step 1 of 1: FAD synthase (EC 2.7.7.2); riboflavin kinase (EC 2.7.1.26). Genes: ThidrDRAFT_1954 (G2E0Z1)
  FMN + ATP + H(+) = FAD + diphosphate [RHEA:17237]
  riboflavin + ATP = FMN + ADP + H(+) [RHEA:14357]
